Organism: Leptospira bandrabouensis. Proteins placed by automatic annotation (unreviewed entries).

Other members. Genes: efp (EHR08_17365, A0A6H3NR40)

Pathway: polypeptide chain elongation (protein biosynthesis) in Leptospira bandrabouensis.
